FAD biosynthesis in Candidatus Photodesmus blepharonis

Class: Cofactor biosynthesis. Proteins placed by automatic annotation (unreviewed entries).

Sub-pathway: FAD from FMN
Step 1 of 1: FAD synthase (EC 2.7.7.2); riboflavin kinase (EC 2.7.1.26). Genes: ribF (CF67_05026, A0A084CMI4)
  FMN + ATP + H(+) = FAD + diphosphate [RHEA:17237]
  riboflavin + ATP = FMN + ADP + H(+) [RHEA:14357]
